Pathway: Mannose type O-glycan biosynthesis - Micrococcus yunnanensis
KEGG pathway myu00515
Organism: Micrococcus yunnanensis (Prokaryotes > Bacteria > Actinomycetota > Micrococcus)
The steps and any description are KEGG's general ones. This genome's genes are matched to them by orthology.
Only part of this genome's gene assignments is listed here.
Class: Metabolism > Glycan biosynthesis and metabolism

## Reactions
* Dolichyl phosphate D-mannose + [Protein]-L-serine => (Man)1 (Ser/Thr)1. Dolichyl phosphate D-mannose + [Protein]-L-serine <=> Dolichyl phosphate + G13027 (R07620, EC 2.4.1.109). Catalysed by dolichyl-phosphate-mannose-protein mannosyltransferase: M8233_02440.
